Organism: Homo sapiens
Category: Metabolic

## Summary
(2R,3R)-3-Hydroxy-2-methylbutanoylcarnitine is an acylcarnitine. The general role of acylcarnitines is to transport acyl-groups, organic acids and fatty acids, from the cytoplasm into the mitochondria so that they can be broken down to produce energy. As part of this process, (2R,3R)-3-hydroxy-2-methylbutanoic acid is first transported into the cell via the long-chain fatty acid transport protein 1 (FATP1). Once inside the cell it undergoes a reaction to form an acyl-CoA derivative called (2R,3R)-3-hydroxy-2-methylbutanoyl-CoA. This reaction is facilitated by the long-chain fatty-acid CoA ligase 1 protein, which adds a CoA moiety to appropriate acyl groups. Many acyl-CoA groups will then further react with other zwitterionic compounds such as carnitine (to form acylcarnitines) and amino acids (to form acyl amides). The carnitine needed to form acylcarnitines inside the cell is transported into the cell by the organic cation/carnitine transporter 2. In forming an acylcarnitine derivative, (2R,3R)-3-hydroxy-2-methylbutanoyl-CoA reacts with L-carnitine to form (2R,3R)-3-hydroxy-2-methylbutanoylcarnitine. This reaction is catalyzed by carnitine O-palmitoyltransferase. This enzyme resides in the mitochondrial outer membrane. While this reaction takes place, the (2R,3R)-3-hydroxy-2-methylbutanoylcarnitine is moved into the mitochondrial intermembrane space. Following the reaction, the newly synthesized acylcarnitine is transported into the mitochondrial matrix by a mitochondrial carnitine/acylcarnitine carrier protein found in the mitochondrial inner membrane. Once in the matrix, (2R,3R)-3-hydroxy-2-methylbutanoylcarnitine can react with the carnitine O-palmitoyltransferase 2 enzyme found in the mitochondrial inner membrane to once again form (2R,3R)-3-hydroxy-2-methylbutanoyl-CoA and L-carnitine. (2R,3R)-3-Hydroxy-2-methylbutanoyl-CoA then enters into the mitochondrial beta-oxidation pathway to form aceytl-CoA. Acetyl-CoA can go on to enter the TCA cycle, or it can react with L-carnitine to form L-acetylcarnitine in a reaction catalyzed by Carnitine O-acetyltransferase. This reaction can occur in both directions, and L-acetylcarnitine and CoA can react to form acetyl-CoA and L-carnitine in certain circumstances. Finally, acetyl-CoA in the cytosol can be catalyzed by acetyl-CoA carboxylase 1 to form malonyl-CoA, which inhibits the action of carnitine O-palmitoyltransferase 1, thereby preventing (2R,3R)-3-hydroxy-2-methylbutanoylcarnitine from forming and thereby preventing it from being transported into the mitochondria.

## Reactions among these elements
1. Malonyl-CoA => Acetyl-CoA + Carbon dioxide; catalyst: Malonyl-CoA decarboxylase, mitochondrial (MLYCD)
2. Acetyl-CoA + L-Carnitine <=> L-Acetylcarnitine + Coenzyme A; catalyst: Carnitine O-acetyltransferase (CRAT)
3. L-Acetylcarnitine + L-Carnitine => Acetyl-CoA + Coenzyme A; catalyst: Carnitine O-acetyltransferase (CRAT)
4. Acetyl-CoA => Malonyl-CoA; catalyst: Acetyl-CoA carboxylase 1 (ACACA)

## Proteins
Carnitine O-palmitoyltransferase 1, liver isoform (CPT1A, P50416); Long-chain fatty acid transport protein 1 (SLC27A1, Q6PCB7); Mitochondrial carnitine/acylcarnitine carrier protein (SLC25A20, O43772); Long-chain-fatty-acid--CoA ligase 1 (ACSL1, P33121); Acetyl-CoA carboxylase 1 (ACACA, Q13085); Malonyl-CoA decarboxylase, mitochondrial (MLYCD, O95822); Carnitine O-palmitoyltransferase 2, mitochondrial (CPT2, P23786); Carnitine O-acetyltransferase (CRAT, P43155); Transporter

## Genes in the diagram
SLC22A5

## Compounds and other labels in the diagram
Acetyl-CoA; Adenosine monophosphate; Adenosine triphosphate; Biotin; Carbon dioxide; Coenzyme A; Fatty Acids; L-Acetylcarnitine; L-Carnitine; Magnesium; Malonyl-CoA; Manganese; Pyrophosphate

## References
PMID 1607358, PMID 8584017, PMID 14702039, PMID 12189492, PMID 7892212

Pathway: Acylcarnitine (2R,3R)-3-Hydroxy-2-methylbutanoylcarnitine (SMP0123319, PW124775)